A KEGG organism pathway
Organism: Branchiostoma floridae (Florida lancelet) (Eukaryotes > Animals > other Chordates > Cephalochordates)
Derived from the reference map by orthology, which does not show that the pathway is active here.

## Reaction sequence 1
1. L-Ornithine <=> L-Glutamate 5-semialdehyde. L-Ornithine + 2-Oxoglutarate <=> L-Glutamate 5-semialdehyde + L-Glutamate (R00667, EC 2.6.1.13). Catalysed by ornithine--oxo-acid transaminase: 118414243.
2. L-Glutamate 5-semialdehyde <=> (S)-1-Pyrroline-5-carboxylate. L-Glutamate 5-semialdehyde <=> (S)-1-Pyrroline-5-carboxylate + H2O (R03314). Non-enzymatic.
3. (S)-1-Pyrroline-5-carboxylate <=> L-Proline. L-Proline + NAD+ <=> (S)-1-Pyrroline-5-carboxylate + NADH + H+ (R01248, EC 1.5.1.2). Catalysed by pyrroline-5-carboxylate reductase: 118404265, 118406241. Alternatively: L-Proline + NADP+ <=> (S)-1-Pyrroline-5-carboxylate + NADPH + H+ (R01251, EC 1.5.1.2). Catalysed by pyrroline-5-carboxylate reductase: 118404265, 118406241.
4. L-Proline => (S)-1-Pyrroline-5-carboxylate. L-Proline + Quinone <=> (S)-1-Pyrroline-5-carboxylate + Hydroquinone (R01253, EC 1.5.5.2). Catalysed by proline dehydrogenase: 118426273.

## Reaction sequence 2
1. L-Arginine <=> Guanidinoacetate. L-Arginine + Glycine <=> L-Ornithine + Guanidinoacetate (R00565, EC 2.1.4.1). Catalysed by glycine amidinotransferase: 118411990.
2. Guanidinoacetate => Creatine. S-Adenosyl-L-methionine + Guanidinoacetate <=> S-Adenosyl-L-homocysteine + Creatine (R01883, EC 2.1.1.2). Catalysed by guanidinoacetate N-methyltransferase: 118405309, 118406015, 118411989.
3. Creatine => Phosphocreatine. ATP + Creatine <=> ADP + Phosphocreatine (R01881, EC 2.7.3.2). Catalysed by creatine kinase: 118403596; creatine kinase M-type: 118415728.
4. Phosphocreatine => Creatinine. Phosphocreatine <=> Creatinine + Orthophosphate (R07420). Non-enzymatic.

## Reaction sequence 3
1. L-Glutamate => L-Glutamyl 5-phosphate. ATP + L-Glutamate <=> ADP + L-Glutamyl 5-phosphate (R00239, EC 2.7.2.11). Catalysed by delta-1-pyrroline-5-carboxylate synthetase: 118414706.
2. L-Glutamyl 5-phosphate => L-Glutamate 5-semialdehyde. L-Glutamate 5-semialdehyde + Orthophosphate + NADP+ <=> L-Glutamyl 5-phosphate + NADPH + H+ (R03313, EC 1.2.1.41). Catalysed by delta-1-pyrroline-5-carboxylate synthetase: 118414706.
3. L-Glutamate 5-semialdehyde <=> (S)-1-Pyrroline-5-carboxylate. L-Glutamate 5-semialdehyde <=> (S)-1-Pyrroline-5-carboxylate + H2O (R03314). Non-enzymatic.
4. (S)-1-Pyrroline-5-carboxylate <=> L-Proline. Reaction R01251 (118404265, 118406241), as in step 3 of reaction sequence 1.

## Reaction sequence 4
1. L-Arginine => L-Ornithine. L-Arginine + H2O <=> L-Ornithine + Urea (R00551, EC 3.5.3.1). Catalysed by arginase: 118429910.
2. L-Ornithine => Putrescine. L-Ornithine <=> Putrescine + CO2 (R00670, EC 4.1.1.17). Catalysed by ornithine decarboxylase: 118410116.

## Reaction sequence 5 (genes listed for only part of it)
1. Putrescine => N-Acetylputrescine. Reaction R01156. No gene is listed for this step.
2. N-Acetylputrescine => N4-Acetylaminobutanal. N-Acetylputrescine + H2O + Oxygen <=> N4-Acetylaminobutanal + Ammonia + Hydrogen peroxide (R04025, EC 1.4.3.4). Catalysed by monoamine oxidase: 118415815, 118416172, 118426926, 118426927, 118427459, 118427513, 118427526, 118428461.
3. N4-Acetylaminobutanal => 4-Acetamidobutanoate. N4-Acetylaminobutanal + NAD+ + H2O <=> 4-Acetamidobutanoate + NADH + H+ (R05050, EC 1.2.1.3). Catalysed by aldehyde dehydrogenase (NAD+): 118406638, 118425787, 118426095; aldehyde dehydrogenase family 9 member A1: 118422089; aldehyde dehydrogenase family 7 member A1: 118409632.
4. 4-Acetamidobutanoate => 4-Aminobutanoate. Reaction R01987. No gene is listed for this step.

## Reaction sequence 6 (genes listed for only part of it)
1. L-Arginine => Agmatine. Reaction R00566. No gene is listed for this step.
2. Agmatine => Putrescine. Reaction R01157. No gene is listed for this step.
3. New starting compound: S-Adenosyl-L-methionine => S-Adenosylmethioninamine. S-Adenosyl-L-methionine + H+ <=> S-Adenosylmethioninamine + CO2 (R00178, EC 4.1.1.50). Catalysed by S-adenosylmethionine decarboxylase: 118407824.
4. S-Adenosylmethioninamine + Putrescine => Spermidine. S-Adenosylmethioninamine + Putrescine <=> 5'-Methylthioadenosine + Spermidine (R01920, EC 2.5.1.16). Catalysed by spermidine synthase: 118430528.

## Further reactions
  L-Glutamate 5-semialdehyde => L-Glutamate. L-Glutamate 5-semialdehyde + NADP+ + H2O <=> L-Glutamate + NADPH + H+ (R13148, EC 1.2.1.88). Catalysed by 1-pyrroline-5-carboxylate dehydrogenase: 118430556.
  L-Arginine => N(omega)-Hydroxyarginine. L-Arginine + Oxygen + NADPH + H+ <=> N(omega)-Hydroxyarginine + NADP+ + H2O (R00558, EC 1.14.13.39). Catalysed by nitric-oxide synthase, brain: 118404760, 118413899, 118426508.
  N(omega)-Hydroxyarginine => Nitric oxide. NADPH + 2 N(omega)-Hydroxyarginine + 2 Oxygen + H+ <=> NADP+ + 2 Nitric oxide + 2 L-Citrulline + 2 H2O (R00111, EC 1.14.13.39). Catalysed by nitric-oxide synthase, brain: 118404760, 118413899, 118426508.
  4-Guanidinobutanamide => 4-Guanidinobutanoate. 4-Guanidinobutanamide + H2O <=> 4-Guanidinobutanoate + Ammonia (R03180, EC 3.5.1.4). Catalysed by amidase: 118416028, 118416030, 118416031, 118416906.
  4-Guanidinobutanoate <=> 4-Aminobutanoate. 4-Guanidinobutanoate + H2O <=> 4-Aminobutanoate + Urea (R01990, EC 3.5.3.7). Catalysed by taurocyamine/4-guanidinobutanoate/3-guanidinopropanoate hydrolase: 118427765.
  4-Aminobutanoate => 4-Guanidinobutanoate. L-Arginine + 4-Aminobutanoate <=> L-Ornithine + 4-Guanidinobutanoate (R01989, EC 2.1.4.1). Catalysed by glycine amidinotransferase: 118411990.
  4-Aminobutanoate => Homocarnosine. Homocarnosine + H2O <=> 4-Aminobutanoate + L-Histidine (R01992, EC 3.4.13.18). Catalysed by cytosolic nonspecific dipeptidase: 118413259, 118413263.
  Putrescine => 4-Aminobutyraldehyde. Putrescine + Oxygen + H2O <=> 4-Aminobutyraldehyde + Ammonia + Hydrogen peroxide (R01151, EC 1.4.3.22). Catalysed by diamine oxidase: 118408402, 118417782, 118417844, 118418228, 118418426.
  4-Aminobutyraldehyde => 4-Aminobutanoate. 4-Aminobutyraldehyde + NADP+ + H2O <=> 4-Aminobutanoate + NADPH + H+ (R01986, EC 1.2.1.3). Catalysed by aldehyde dehydrogenase (NAD+): 118406638, 118425787, 118426095; aldehyde dehydrogenase family 9 member A1: 118422089; aldehyde dehydrogenase family 7 member A1: 118409632.
  4-Aminobutyraldehyde => 4-Aminobutanoate. 4-Aminobutyraldehyde + NAD+ + H2O <=> 4-Aminobutanoate + NADH + H+ (R02549, EC 1.2.1.3). Catalysed by aldehyde dehydrogenase (NAD+): 118406638, 118425787, 118426095; aldehyde dehydrogenase family 9 member A1: 118422089; aldehyde dehydrogenase family 7 member A1: 118409632.
  Putrescine => N-Acetylputrescine. Acetyl-CoA + Putrescine <=> CoA + N-Acetylputrescine (R01154, EC 2.3.1.57). Catalysed by diamine N-acetyltransferase: 118427128, 118427500.
  Spermidine => 4-Aminobutyraldehyde. Spermidine + Oxygen + H2O <=> 1,3-Diaminopropane + 4-Aminobutyraldehyde + Hydrogen peroxide (R01914, EC 1.5.3.14). Catalysed by polyamine oxidase: 118415418, 118416846, 118419065, 118423156, 118423590.
  S-Adenosylmethioninamine + Spermidine => Spermine. S-Adenosylmethioninamine + Spermidine <=> 5'-Methylthioadenosine + Spermine (R02869, EC 2.5.1.22). Catalysed by spermine synthase: 118407326, 118423464.
  Spermine => Spermidine. Spermine + Oxygen + H2O <=> Spermidine + 3-Aminopropanal + Hydrogen peroxide (R09076, EC 1.5.3.16). Catalysed by spermine oxidase: 118414306, 118414308, 118428876; polyamine oxidase: 118415418, 118416846, 118419065, 118423156, 118423590.
  L-Glutamate 5-semialdehyde => L-Glutamate. L-Glutamate 5-semialdehyde + NAD+ + H2O <=> L-Glutamate + NADH + H+ (R00245, EC 1.2.1.88). Catalysed by 1-pyrroline-5-carboxylate dehydrogenase: 118430556.
  (S)-1-Pyrroline-5-carboxylate => L-Glutamate. (S)-1-Pyrroline-5-carboxylate + NAD+ + 2 H2O <=> L-Glutamate + NADH + H+ (R00707, EC 1.2.1.88). Catalysed by 1-pyrroline-5-carboxylate dehydrogenase: 118430556.
  L-Proline => Hydroxyproline. L-Proline + 2-Oxoglutarate + Oxygen <=> Hydroxyproline + Succinate + CO2 (R01252, EC 1.14.11.2). Catalysed by prolyl 4-hydroxylase: 118403821, 118403839, 118411012, 118412738, 118418879, 118418942, 118419452, 118419905, 118420024, 118420222.
  Hydroxyproline => L-1-Pyrroline-3-hydroxy-5-carboxylate. Hydroxyproline + Quinone <=> L-1-Pyrroline-3-hydroxy-5-carboxylate + Hydroquinone (R03295, EC 1.5.5.3). Catalysed by hydroxyproline dehydrogenase: 118417335, 118426280.
  L-1-Pyrroline-3-hydroxy-5-carboxylate => Hydroxyproline. Hydroxyproline + NAD+ <=> L-1-Pyrroline-3-hydroxy-5-carboxylate + NADH + H+ (R03291, EC 1.5.1.2). Catalysed by pyrroline-5-carboxylate reductase: 118404265, 118406241.
  L-1-Pyrroline-3-hydroxy-5-carboxylate => Hydroxyproline. Hydroxyproline + NADP+ <=> L-1-Pyrroline-3-hydroxy-5-carboxylate + NADPH + H+ (R03293, EC 1.5.1.2). Catalysed by pyrroline-5-carboxylate reductase: 118404265, 118406241.
  L-4-Hydroxyglutamate semialdehyde => L-erythro-4-Hydroxyglutamate. L-erythro-4-Hydroxyglutamate + NADH + H+ <=> L-4-Hydroxyglutamate semialdehyde + NAD+ + H2O (R05051, EC 1.2.1.88). Catalysed by 1-pyrroline-5-carboxylate dehydrogenase: 118430556.
  L-erythro-4-Hydroxyglutamate => (4R)-4-Hydroxy-2-oxoglutarate. L-erythro-4-Hydroxyglutamate + 2-Oxoglutarate <=> (4R)-4-Hydroxy-2-oxoglutarate + L-Glutamate (R05052, EC 2.6.1.1). Catalysed by aspartate aminotransferase, cytoplasmic: 118413807; aspartate aminotransferase, mitochondrial: 118417648.
  (4R)-4-Hydroxy-2-oxoglutarate => Glyoxylate + Pyruvate. (4R)-4-Hydroxy-2-oxoglutarate <=> Pyruvate + Glyoxylate (R00471, EC 4.1.3.16). Catalysed by 4-hydroxy-2-oxoglutarate aldolase: 118413704, 118414415.
  L-1-Pyrroline-3-hydroxy-5-carboxylate => L-erythro-4-Hydroxyglutamate. L-1-Pyrroline-3-hydroxy-5-carboxylate + NAD+ + 2 H2O <=> L-erythro-4-Hydroxyglutamate + NADH + H+ (R04444, EC 1.2.1.88). Catalysed by 1-pyrroline-5-carboxylate dehydrogenase: 118430556.
  L-1-Pyrroline-3-hydroxy-5-carboxylate => L-erythro-4-Hydroxyglutamate. L-1-Pyrroline-3-hydroxy-5-carboxylate + NADP+ + 2 H2O <=> L-erythro-4-Hydroxyglutamate + NADPH + H+ (R04445, EC 1.2.1.88). Catalysed by 1-pyrroline-5-carboxylate dehydrogenase: 118430556.
  D-Proline => 1-Pyrroline-2-carboxylate. D-Proline + Oxygen <=> 1-Pyrroline-2-carboxylate + Hydrogen peroxide (R02894, EC 1.4.3.3). Catalysed by D-amino-acid oxidase: 118403292, 118419967, 118421772, 118422912, 118423357, 118423358, 118431818.
  Peptide => L-Proline. Peptide + H2O <=> L-Proline + Peptide (R00135, EC 3.4.11.5). Catalysed by cytosol aminopeptidase: 118422504.
  trans-3-Hydroxy-L-proline => 1-Pyrroline-2-carboxylate. trans-3-Hydroxy-L-proline <=> 1-Pyrroline-2-carboxylate + H2O (R04374, EC 4.2.1.77). Catalysed by trans-L-3-hydroxyproline dehydratase: 118406711, 118406712, 118406713, 118407066, 118407067, 118419782.

## Compounds on the reference map, across all species
Peptide; S-Adenosyl-L-methionine; Pyruvate; L-Glutamate; Glyoxylate; L-Arginine; L-Ornithine; Urea; Putrescine; L-Proline; Agmatine; Sarcosine; p-Coumaroyl-CoA; Creatine; Spermidine; 4-Aminobutanoate; Feruloyl-CoA; 5-Aminopentanoate; N-Carbamoylputrescine; L-Aspartate 4-semialdehyde; Nitric oxide; 4-Aminobutyraldehyde; Guanidinoacetate; Spermine; D-Proline; Creatinine; Homocarnosine; 1,3-Diaminopropane; 4-Guanidinobutanoate; N-Carbamoylsarcosine; 5-Amino-2-oxopentanoic acid; S-Adenosylmethioninamine; Hydroxyproline; L-Glutamate 5-semialdehyde; N-Acetyl-L-glutamate 5-semialdehyde; Nopaline; Phosphocreatine; N-Methylhydantoin; 4-Guanidinobutanal; N-Acetylputrescine; 4-Acetamidobutanoate; 4-Guanidinobutanamide; Phosphoguanidinoacetate; L-Glutamyl 5-phosphate; N2-Succinyl-L-arginine; Norspermidine; N2-Succinyl-L-ornithine; 1-Pyrroline-2-carboxylate; 5-Guanidino-2-oxopentanoate; (S)-1-Pyrroline-5-carboxylate; Octopine; L-1-Pyrroline-3-hydroxy-5-carboxylate; trans-3-Hydroxy-L-proline; N-Succinyl-L-glutamate; N-Succinyl-L-glutamate 5-semialdehyde; N(omega)-Hydroxyarginine; N4-Acetylaminobutanal; L-4-Hydroxyglutamate semialdehyde; L-Arginine phosphate; (4R)-4-Hydroxy-2-oxoglutarate; L-erythro-4-Hydroxyglutamate; Feruloylputrescine; gamma-L-Glutamylputrescine; gamma-Glutamyl-gamma-aminobutyraldehyde; 4-(L-gamma-Glutamylamino)butanoate; Carboxyspermidine; Carboxynorspermidine; p-Coumaroylputrescine; cis-3-Hydroxy-L-proline; N1-(3-Aminopropyl)agmatine; N1-[(S)-3-amino-3-carboxypropyl]agmatine

Name of this pathway: Arginine and proline metabolism - Branchiostoma floridae (Florida lancelet)
KEGG pathway bfo00330
Class: Metabolism > Amino acid metabolism

## Modules complete in this genome
  Polyamine biosynthesis, arginine => ornithine => putrescine (M00134)
  GABA biosynthesis, eukaryotes, putrescine => GABA (M00135)
  Creatine pathway (M00047)
  Proline biosynthesis, glutamate => proline (M00015)
  Proline degradation, proline => glutamate (M00970)
  Proline metabolism (M00972)

## Related pathways
  Citrate cycle (TCA cycle); Arginine biosynthesis; Alanine, aspartate and glutamate metabolism; Glycine, serine and threonine metabolism; Cysteine and methionine metabolism; Lysine degradation; beta-Alanine metabolism; D-Amino acid metabolism; Glutathione metabolism; Glyoxylate and dicarboxylate metabolism; Butanoate metabolism; Pantothenate and CoA biosynthesis
